Nucleotide excision repair - Haliscomenobacter hydrossis
KEGG pathway hhy03420
Organism: Haliscomenobacter hydrossis (Prokaryotes > Bacteria > Bacteroidota > Haliscomenobacter)
The steps and any description are KEGG's general ones. This genome's genes are matched to them by orthology.
Class: Genetic Information Processing > Replication and repair

[Genes]
Halhy_3470: transcription-repair coupling factor [K03723; EC 5.6.2.4]
Halhy_4498: excinuclease ABC, A subunit [K03701]
Halhy_2588: excinuclease ABC, A subunit [K03701]
Halhy_3115: UvrABC system protein B [K03702]
Halhy_2136: UvrABC system protein C [K03703]
Halhy_2688: UvrD/REP helicase [K03657; EC 5.6.2.4]
Halhy_1865: UvrD/REP helicase [K03657; EC 5.6.2.4]
Halhy_4659: UvrD/REP helicase [K03657; EC 5.6.2.4]
Halhy_3156: DNA polymerase I [K02335; EC 2.7.7.7]
Halhy_3948: DNA ligase [K01972; EC 6.5.1.2]
